Receptor: AT1G59970
Organism: Arabidopsis thaliana

Ligands in cell-cell communication lists:
AO1 (Primary amine oxidase 1): listed by PlantPhoneDB; from STRING
AT1G31670: listed by PlantPhoneDB; from STRING
AT3G56310: listed by PlantPhoneDB; from STRING
AT4G04460: listed by PlantPhoneDB; from STRING
AtCDC48B: listed by PlantPhoneDB; from STRING
AtCDC48C: listed by PlantPhoneDB; from STRING
BGAL17 (Beta-galactosidase 17): listed by PlantPhoneDB; from STRING
GGH1 (Gamma-glutamyl hydrolase 1): listed by PlantPhoneDB; from STRING
GGH2 (Gamma-glutamyl hydrolase 2): listed by PlantPhoneDB; from STRING
GGH3 (Probable gamma-glutamyl hydrolase 3): listed by PlantPhoneDB; from STRING
GUS1: listed by PlantPhoneDB; from STRING
GUS2: listed by PlantPhoneDB; from STRING
GUS3: listed by PlantPhoneDB; from STRING
QSOX1 (Sulfhydryl oxidase 1): listed by PlantPhoneDB; from STRING
QSOX2 (Sulfhydryl oxidase 2): listed by PlantPhoneDB; from STRING
SERPIN1: listed by PlantPhoneDB; from STRING